Organism: Solanum tuberosum
Source: MapMan bin assignment (Mercator4 v7, UniTato)

Genes assigned to this bin (2):
- Soltu.DM.04G014290
- Soltu.DM.05G009130

MapMan bin: 26 > 6 > 1 > 1
Identifier: 26.6.1.1
Parent bin: 26 > 6 > 1
